Protein biosynthesis > aminoacyl-tRNA synthetase activities > alanine-tRNA ligase
Manihot esculenta, MapMan bin assignment (MapMan store resource 540)

Identifier: 17.2.1
Parent bin: Protein biosynthesis > aminoacyl-tRNA synthetase activities

Genes assigned to this bin (3):
- LOC110613387 (alanine--tRNA ligase)
- LOC110613529 (alanine--tRNA ligase, chloroplastic/mitochondrial)
- LOC110626285 (alanine--tRNA ligase)
